7-cyano-7-deazaguanine biosynthesis in Candidatus Phaeomarinibacter ectocarpi

Class: Purine metabolism. Proteins placed by automatic annotation (unreviewed entries).

Member: 6-carboxytetrahydropterin synthase (EC 4.1.2.50). Genes: BN1012_Phect2818 (X5MP71)
  7,8-dihydroneopterin 3'-triphosphate + H2O = 6-carboxy-5,6,7,8-tetrahydropterin + triphosphate + acetaldehyde + 2 H(+) [RHEA:27966]
Member: 7-carboxy-7-deazaguanine synthase (EC 4.3.99.3). Genes: queE (BN1012_Phect2819, X5MEM0)
  6-carboxy-5,6,7,8-tetrahydropterin + H(+) = 7-carboxy-7-carbaguanine + NH4(+) [RHEA:27974]
Member: 7-cyano-7-deazaguanine synthase (EC 6.3.4.20). Genes: queC (BN1012_Phect2820, X5MAR5)
  7-carboxy-7-carbaguanine + NH4(+) + 2 ATP = 7-cyano-7-carbaguanine + 2 AMP + 2 diphosphate + 2 H(+) [RHEA:27982]
